Organism: Candidatus Moranella endobia PCVAL, genome GCF_000364725.1 (Gammaproteobacteria); 5 of 9 orthologous groups of one pathway present.

- LpxA, Acyl-[acyl carrier protein]--UDP-N-acetylglucosamine O-acyltransferase (COG1043; EC 2.3.1.129): MPC_RS00835 (WP_013975718.1, 262 aa)
  a (3R)-hydroxyacyl-[ACP] + UDP-N-acetyl-alpha-D-glucosamine = a UDP-3-O-[(3R)-3-hydroxyacyl]-N-acetyl-alpha-D-glucosamine + holo-[ACP]
- LpxC, UDP-3-O-acyl-N-acetylglucosamine deacetylase (COG0774; EC 3.5.1.108): MPC_RS00260 (WP_013975620.1, 301 aa)
  a UDP-3-O-[(3R)-3-hydroxyacyl]-N-acetyl-alpha-D-glucosamine + H2O = a UDP-3-O-[(3R)-3-hydroxyacyl]-alpha-D-glucosamine + acetate
- LpxD, UDP-3-O-[3-hydroxymyristoyl] glucosamine N-acyltransferase (COG1044; EC 2.3.1.191): MPC_RS00825 (WP_013975717.1, 351 aa)
  a UDP-3-O-[(3R)-3-hydroxyacyl]-alpha-D-glucosamine + a (3R)-hydroxyacyl-[ACP] = a UDP-2-N,3-O-bis[(3R)-3-hydroxyacyl]-alpha-D-glucosamine + holo-[ACP] + H(+)
- LpxB, Lipid A disaccharide synthetase (COG0763; EC 2.4.1.182): MPC_RS00840 (WP_013975719.1, 382 aa)
  a lipid X + a UDP-2-N,3-O-bis[(3R)-3-hydroxyacyl]-alpha-D-glucosamine = a lipid A disaccharide + UDP + H(+)
- LpxK, Tetraacyldisaccharide-1-P 4'-kinase (Lipid A 4'-kinase) (COG1663; EC 2.7.1.130): MPC_RS01075 (WP_013975758.1, 335 aa)
  a lipid A disaccharide + ATP = a lipid IVA + ADP + H(+)
Not found in this genome: KdsA (COG2877), KdsB (COG1212), KdtA (COG1519), LpxP (COG1560)

Pathway or system: Lipid A biosynthesis.
